# Photosynthesis > photorespiration > serine hydroxymethyltransferase (SHM)

Organism: Coffea canephora
Source: MapMan bin assignment (PLAZA 5.0)

Genes assigned to this bin (4):
- Cc00_g19170
- Cc02_g22730
- Cc00_g10930
- Cc07_g07940

Identifier: 1.3.5
Parent bin: Photosynthesis > photorespiration
